A KEGG organism pathway
Organism: Comamonas odontotermitis (Prokaryotes > Bacteria > Betaproteobacteria > Comamonas)
Derived from the reference map by orthology, which does not show that the pathway is active here.

## Reactions
dTDP-glucose => dTDP-4-oxo-6-deoxy-D-glucose. dTDP-glucose <=> dTDP-4-oxo-6-deoxy-D-glucose + H2O (R06513, EC 4.2.1.46). Catalysed by dTDP-glucose 4,6-dehydratase: rfbB (LAD35_21675).
(S)-4-Hydroxymandelate => 4-Hydroxyphenylglyoxylate. (S)-4-Hydroxymandelate + Oxygen <=> 4-Hydroxyphenylglyoxylate + Hydrogen peroxide (R06633, EC 1.1.3.46). Catalysed by 4-hydroxymandelate oxidase: LAD35_07210.

Name of this pathway: Biosynthesis of vancomycin group antibiotics - Comamonas odontotermitis
KEGG pathway codo01055
Class: Metabolism > Metabolism of terpenoids and polyketides
